Pathway: Peroxisome - Mannheimia haemolytica USDA-ARS-USMARC-183
KEGG pathway mhq04146
Organism: Mannheimia haemolytica USDA-ARS-USMARC-183 (Prokaryotes > Bacteria > other Gammaproteobacteria > Mannheimia)
The steps and any description are KEGG's general ones. This genome's genes are matched to them by orthology.
Class: Cellular Processes > Transport and catabolism

Peroxisomes are essential organelles that play a key role in redox signalling and lipid homeostasis. They contribute to many crucial metabolic processes such as fatty acid oxidation, biosynthesis of ether lipids and free radical detoxification. The biogenesis of peroxisomes starts with the early peroxins PEX3, PEX16 and PEX19 and proceeds via several steps. The import of membrane proteins into peroxisomes needs PEX19 for recognition, targeting and insertion via docking at PEX3. Matrix proteins in the cytosol are recognized by peroxisomal targeting signals (PTS) and transported to the docking complex at the peroxisomal membrane. Peroxisomes' deficiencies lead to severe and often fatal inherited peroxisomal disorders (PD). PDs are usually classified in two groups. The first group is disorders of peroxisome biogenesis which include Zellweger syndrome, and the second group is single peroxisomal enzyme deficiencies.

Genes
* D650_19130: long-chain-fatty-acid--CoA ligase FadD [K01897; EC 6.2.1.3]
* D650_7370: long-chain fatty acid--CoA ligase [K01897; EC 6.2.1.3]
* D650_22960: NAD(+) diphosphatase [K03426; EC 3.6.1.22]
* D650_11400: isocitrate dehydrogenase (NADP(+)) [K00031; EC 1.1.1.42]
* D650_3380: catalase [K03781; EC 1.11.1.6]
* D650_7800: superoxide dismutase [Mn] [K04564; EC 1.15.1.1]
